One subsystem of EMBL GEMs Ferrimonas balearica DSM 9799, a genome-scale metabolic model of Ferrimonas balearica DSM 9799: 5 reactions and 1 gene.
The model file names no subsystems; reactions are grouped by the subsystem or pathway that their identifiers have in BiGG, VMH, KEGG or MetaCyc, so a group may be only a fragment of its pathway.

1. 3  nucleotidase  3  AMP, EC 3.1.3.6
   H2O + 3'-AMP => Adenosine + Phosphate  (cytosol)
   Genes: FBAL_RS06850 [WP_013344855_1]

2. 3  nucleotidase  3  UMP, EC 3.1.3.6
   H2O + 3'-UMP => Phosphate + Uridine  (cytosol)
   Genes: FBAL_RS06850 [WP_013344855_1]

3. 3  nucleotidase  3  cMP, EC 3.1.3.6
   H2O + 3'-cmp => Cytidine + Phosphate  (cytosol)
   Genes: FBAL_RS06850 [WP_013344855_1]

4. 3  nucleotidase  guanosine 3  phosphate, EC 3.1.3.6
   H2O + 3'-GMP => Guanosine + Phosphate  (cytosol)
   Genes: FBAL_RS06850 [WP_013344855_1]

5. Uricase, EC 1.7.3.3
   2 H2O + O2 + Urate => Allantoin + CO2 + Hydrogen peroxide  (cytosol)

Subsystem: Nucleotides and nucleic acids